Pathway: Selenocompound metabolism - Nymphalis io (European peacock)
KEGG pathway niq00450
Organism: Nymphalis io (European peacock) (Eukaryotes > Animals > Insects > Lepidoptera)
Projected from a reference pathway through KEGG orthologs, so not all of it need apply to this organism.
Only part of this genome's gene assignments is listed here.
Class: Metabolism > Metabolism of other amino acids

[Reactions]
  Hydrogen selenide => Selenophosphoric acid. ATP + Hydrogen selenide + H2O <=> AMP + Selenophosphoric acid + Orthophosphate (R03595, EC 2.7.9.3). Catalysed by selenide, water dikinase: Sps1 (126774677).
  Selenate => Adenylyl selenate. ATP + Selenate <=> Diphosphate + Adenylyl selenate (R04929, EC 2.7.7.4). Catalysed by 3'-phosphoadenosine 5'-phosphosulfate synthase: Papss (126768640).
  Se-Methyl-L-selenocysteine => Methaneselenol. Se-Methyl-L-selenocysteine + H2O <=> Pyruvate + Ammonia + Methaneselenol (R09366, EC 4.4.1.1, 4.4.1.13). Catalysed by kynurenine---oxoglutarate transaminase / cysteine-S-conjugate beta-lyase / glutamine---phenylpyruvate transaminase: Kyat (126777341); cystathionine gamma-lyase: Cth (126781868).
  Se-Methyl-L-selenocysteine => Methylselenopyruvate. Se-Methyl-L-selenocysteine + 4-Methylthio-2-oxobutanoic acid <=> Methylselenopyruvate + L-Methionine (R09373, EC 2.6.1.-). Catalysed by kynurenine---oxoglutarate transaminase / cysteine-S-conjugate beta-lyase / glutamine---phenylpyruvate transaminase: Kyat.
  L-Selenocystathionine => Selenohomocysteine. L-Selenocystathionine + H2O <=> Selenohomocysteine + Ammonia + Pyruvate (R04941, EC 4.4.1.13). Catalysed by kynurenine---oxoglutarate transaminase / cysteine-S-conjugate beta-lyase / glutamine---phenylpyruvate transaminase: Kyat.
  L-Selenomethionine => Methaneselenol. L-Selenomethionine + H2O <=> Methaneselenol + Ammonia + 2-Oxobutanoate (R04770, EC 4.4.1.1). Catalysed by cystathionine gamma-lyase: Cth.
  L-Selenomethionine => Selenomethionyl-tRNA(Met). ATP + L-Selenomethionine + tRNA(Met) <=> AMP + Diphosphate + Selenomethionyl-tRNA(Met) (R04773, EC 6.1.1.10). Catalysed by methionyl-tRNA synthetase: MetRS-m (126778143), MetRS (126778973).
  Selenite => Hydrogen selenide. Hydrogen selenide + 3 NADP+ + 3 H2O <=> Selenite + 3 NADPH + 5 H+ (R03596, EC 1.8.1.9). Catalysed by thioredoxin reductase (NADPH): Trxr1 (126770008).
  Methylselenic acid => Methaneselenol. 2 NADPH + 2 H+ + Methylselenic acid <=> 2 NADP+ + 2 H2O + Methaneselenol (R09372, EC 1.8.1.9). Catalysed by thioredoxin reductase (NADPH): Trxr1.
